Sphingolipid metabolism in Microthyrium microscopicum

Class: Lipid metabolism. Proteins placed by automatic annotation (unreviewed entries).

Member: sphingolipid 4-desaturase (EC 1.14.19.17). Genes: BT63DRAFT_475383 (A0A6A6UKN2)
  an N-acylsphinganine + 2 Fe(II)-[cytochrome b5] + O2 + 2 H(+) = an N-acylsphing-4-enine + 2 Fe(III)-[cytochrome b5] + 2 H2O [RHEA:46544]
Other members. Genes: BT63DRAFT_378838 (A0A6A6TWX1), BT63DRAFT_423220 (A0A6A6UHP8), BT63DRAFT_368543 (A0A6A6UNG8)
